MapMan bin: RNA processing > pre-mRNA splicing > spliceosome-associated non-snRNP factor activities > splicing regulatory kinase (PRP4K)
Species: Miscanthus sinensis
Database: MapMan bin assignment (PLAZA 5.0)
Identifier: 16.2.6.8
Parent bin: RNA processing > pre-mRNA splicing > spliceosome-associated non-snRNP factor activities

Genes assigned to this bin (3):
- MisinT106400
- Misin13G082500
- Misin15G198400
